CDP-diacylglycerol biosynthesis in Phaeobacter gallaeciensis

Class: Phospholipid metabolism. Proteins placed by automatic annotation (unreviewed entries).

Sub-pathway: CDP-diacylglycerol from sn-glycerol 3-phosphate
Step 1 of 3: glycerol-3-phosphate 1-O-acyltransferase (EC 2.3.1.15). Genes: plsB (JL2886_02873, A0A1B0ZUG8)
  sn-glycerol 3-phosphate + an acyl-CoA = a 1-acyl-sn-glycero-3-phosphate + CoA [RHEA:15325]
Step 3 of 3: phosphatidate cytidylyltransferase (EC 2.7.7.41). Genes: JL2886_03962 (A0A1B0ZXL5)
  a 1,2-diacyl-sn-glycero-3-phosphate + CTP + H(+) = a CDP-1,2-diacyl-sn-glycerol + diphosphate [RHEA:16229]
